Path2Models BMID000000141097: Glycerophospholipid metabolism
Organism: Haloarcula marismortui (strain ATCC 43049 / DSM 3752 / JCM 8966 / VKM B-1809)
11 reactions and 15 genes.
The model assigns no subsystems; reactions are grouped by the KEGG pathway of their KEGG reaction, so a group may be only a fragment of its pathway. Arrows are two-way because the pipeline did not curate directions.

- H(+) + CMP + 3-sn-phosphatidyl-L-serine ⇌ a CDP-diacylglycerol + L-serine in the intracellular. CDP-diacylglycerol:L-serine 3-phosphatidyltransferase (EC 2.7.8.8), encoded by RR_RS07475 or MetaCyc_GJDH_699_MONOMER.
- H(+) + CMP + 3-(3-sn-phosphatidyl)-sn-glycerol 1-phosphate ⇌ a CDP-diacylglycerol + sn-glycerol 3-phosphate(2-) in the intracellular. CDP-diacylglycerol:sn-glycerol-3-phosphate 3-phosphatidyltransferase (EC 2.7.8.5), encoded by RR_RS06350 or MetaCyc_GJDH_471_MONOMER.
- H2O + sn-glycero-3-phosphoethanolamine zwitterion ⇌ H(+) + ethanolamine + sn-glycerol 3-phosphate(2-) in the intracellular. sn-Glycero-3-phosphoethanolamine glycerophosphohydrolase (EC 3.1.4.2, 3.1.4.46), encoded by RR_RS12510 or RR_RS21035.
- H(+) + sn-glycerol 3-phosphate(2-) + FAD ⇌ H(+) + FADH2 + glycerone phosphate in the intracellular. sn-Glycerol-3-phosphate:(acceptor) 2-oxidoreductase (EC 1.1.5.3, 1.1.99.5), encoded by glpA or glpB or RR_RS06460 or RR_RS12695.
- H(+) + NADPH + glycerone phosphate ⇌ sn-glycerol 1-phosphate(2-) + NADP(+) in the intracellular. sn-Glycerol-1-phosphate:NADP 2-oxidoreductase (EC 1.1.1.261), encoded by MetaCyc_GJDH_159_MONOMER.
- diphosphate(3-) + sn-3-O-(geranylgeranyl)glycerol 1-phosphate(2-) ⇌ sn-glycerol 1-phosphate(2-) + Geranylgeranyl diphosphate in the intracellular. Geranylgeranyl diphosphate:sn-glyceryl phosphate geranylgeranyltransferase (EC 2.5.1.41), encoded by MetaCyc_GJDH_289_MONOMER.
- Geranylgeranyl diphosphate + sn-3-O-(geranylgeranyl)glycerol 1-phosphate(2-) ⇌ diphosphate(3-) + 2,3-bis-O-(geranylgeranyl)glycerol 1-phosphate(2-) in the intracellular. Geranylgeranyl diphosphate:sn-3-O-(geranylgeranyl)glycerol 1-phosphate geranylgeranyltransferase (EC 2.5.1.42), encoded by MetaCyc_GJDH_289_MONOMER.
- H(+) + diphosphate(3-) + CDP-2,3-bis-O-(geranylgeranyl)-sn-glycerol ⇌ H(+) + 2,3-bis-O-(geranylgeranyl)glycerol 1-phosphate(2-) + CTP(3-) in the intracellular. CTP:2,3-bis-O-(geranylgeranyl)-sn-glycerol-1-phosphate cytidylyltransferase (EC 2.7.7.67), no gene assigned.
- H(+) + diphosphate(3-) + CDP-glycerol(2-) ⇌ H(+) + CTP(3-) + sn-glycerol 3-phosphate(2-) in the intracellular. CTP:sn-glycerol-3-phosphate cytidylyltransferase (EC 2.7.7.39), encoded by RR_RS10395 or MetaCyc_GJDH_1301_MONOMER.
- H2O + L-alpha-glycerophosphocholine ⇌ H(+) + sn-glycerol 3-phosphate(2-) + choline in the intracellular. sn-Glycero-3-phosphocholine glycerophosphohydrolase (EC 3.1.4.2, 3.1.4.46), encoded by RR_RS12510 or RR_RS21035.
- H(+) + a 1,2-diacylglycerol-3-phosphate + choline ⇌ a 1,2-diacyl-sn-glycero-3-phosphocholine + H2O in the intracellular. Phosphatidylcholine phosphatidohydrolase (EC 3.1.4.4), encoded by MetaCyc_GJDH_1304_MONOMER.

Genes: RR_RS07475, MetaCyc_GJDH_699_MONOMER, RR_RS12510, RR_RS21035, glpA, glpB, RR_RS06460, RR_RS12695, RR_RS10395, MetaCyc_GJDH_1301_MONOMER, RR_RS06350, MetaCyc_GJDH_471_MONOMER, MetaCyc_GJDH_289_MONOMER, MetaCyc_GJDH_159_MONOMER, MetaCyc_GJDH_1304_MONOMER